Histidine metabolism in Pseudorhodobacter ferrugineus DSM 5888
Subsystem of EMBL GEMs Pseudorhodobacter ferrugineus DSM 5888, a genome-scale metabolic model of Pseudorhodobacter ferrugineus DSM 5888. It holds 17 reactions and 18 genes.
The model file names no subsystems; reactions are grouped by the subsystem or pathway that their identifiers have in BiGG, VMH, KEGG or MetaCyc, so a group may be only a fragment of its pathway.

1. Allantoate amidinohydrolase  reversible (ALLTAHr), EC 3.5.3.4
   Allantoate + H2O ⇌ (-)-Ureidoglycolate + Urea  (cytosol)

2. Phosphoribosylpyrophosphate synthetase (PRPPS), EC 2.7.6.1
   ATP + Alpha-D-Ribose 5-phosphate ⇌ AMP + H+ + 5-Phospho-alpha-D-ribose 1-diphosphate  (cytosol)
   Genes: WP_022703921.1

3. ATP phosphoribosyltransferase (ATPPRT), EC 2.4.2.17
   ATP + 5-Phospho-alpha-D-ribose 1-diphosphate → Diphosphate + 1-(5-Phosphoribosyl)-ATP  (cytosol)
   Genes: WP_022702705.1

4. Phosphoribosyl-ATP pyrophosphatase (PRATPP), EC 3.6.1.31
   H2O + 1-(5-Phosphoribosyl)-ATP → H+ + Diphosphate + 1-(5-Phosphoribosyl)-AMP  (cytosol)
   Genes: WP_022703082.1 or WP_022704491.1

5. Phosphoribosyl-AMP cyclohydrolase (PRAMPC), EC 3.5.4.19
   H2O + 1-(5-Phosphoribosyl)-AMP → 1-(5-Phosphoribosyl)-5-[(5-phosphoribosylamino)methylideneamino]imidazole-4-carboxamide  (cytosol)
   Genes: WP_022704491.1

6. 1-(5-phosphoribosyl)-5-[(5-phosphoribosylamino)methylideneamino)imidazole-4-carboxamide isomerase (PRMICI), EC 5.3.1.16
   1-(5-Phosphoribosyl)-5-[(5-phosphoribosylamino)methylideneamino]imidazole-4-carboxamide ⇌ 5-[(5-phospho-1-deoxyribulos-1-ylamino)methylideneamino]-1-(5-phosphoribosyl)imidazole-4-carboxamide  (cytosol)
   Genes: WP_028913717.1

7. Imidazole-glycerol-3-phosphate synthase (IG3PS), EC 4.1.3.-
   L-Glutamine + 5-[(5-phospho-1-deoxyribulos-1-ylamino)methylideneamino]-1-(5-phosphoribosyl)imidazole-4-carboxamide → 5-Amino-1-(5-Phospho-D-ribosyl)imidazole-4-carboxamide + D-erythro-1-(Imidazol-4-yl)glycerol 3-phosphate + L-Glutamate + H+  (cytosol)
   Genes: WP_022703081.1 or (WP_022703077.1 and WP_022703081.1)

8. Imidazoleglycerol-phosphate dehydratase (IGPDH), EC 4.2.1.19
   D-erythro-1-(Imidazol-4-yl)glycerol 3-phosphate → H2O + 3-(Imidazol-4-yl)-2-oxopropyl phosphate  (cytosol)
   Genes: WP_022703076.1

9. Histidinol-phosphate transaminase (HSTPT), EC 2.6.1.9
   L-Glutamate + 3-(Imidazol-4-yl)-2-oxopropyl phosphate → 2-Oxoglutarate + L-Histidinol phosphate  (cytosol)
   Genes: WP_022703903.1

10. Histidinol-phosphatase (HISTP), EC 3.1.3.15
   H2O + L-Histidinol phosphate → L-Histidinol + Phosphate  (cytosol)
   Genes: WP_022703652.1

11. Histidinol dehydrogenase (HISTD), EC 1.1.1.23
   H2O + L-Histidinol + 2 Nicotinamide adenine dinucleotide → 3 H+ + L-Histidine + 2 Nicotinamide adenine dinucleotide - reduced  (cytosol)
   Genes: WP_022705232.1

12. Histidase r (HISDr), EC 4.3.1.3
   L-Histidine → Ammonium + Urocanate  (cytosol)
   Genes: WP_022705507.1

13. Urocanase (URCN), EC 4.2.1.49
   H2O + Urocanate → 4-Imidazolone-5-propanoate  (cytosol)
   Genes: WP_022705062.1 or WP_022705506.1

14. Imidazolonepropionase (IZPN), EC 3.5.2.7
   H2O + 4-Imidazolone-5-propanoate → H+ + N-Formimidoyl-L-glutamate  (cytosol)
   Genes: WP_022705064.1 or WP_022705508.1

15. Formimidoylglutamase (FGLU), EC 3.5.3.8
   H+ + H2O + N-Formimidoyl-L-glutamate → L-Glutamate + Formamide  (cytosol)

16. FORGLUIH, EC 3.5.3.13
   2 H+ + H2O + N-Formimidoyl-L-glutamate → Ammonia + N-Formyl-L-glutamate  (cytosol)
   Genes: WP_022705509.1

17. N-Formyl-L-glutamate amidohydrolase (NFORGLUAH), EC 3.5.1.68
   H2O + N-Formyl-L-glutamate → Formate + L-Glutamate + 2 H+  (cytosol)
   Genes: WP_022705063.1